Vitamin B6 metabolism - Lactococcus lactis subsp. lactis NCDO 2118
KEGG pathway llx00750
Organism: Lactococcus lactis subsp. lactis NCDO 2118 (Prokaryotes > Bacteria > Bacilli > Lactococcus)
The steps and any description are KEGG's general ones. This genome's genes are matched to them by orthology.
Class: Metabolism > Metabolism of cofactors and vitamins

## Reactions
- 2-Oxo-3-hydroxy-4-phosphobutanoate <=> O-Phospho-4-hydroxy-L-threonine. O-Phospho-4-hydroxy-L-threonine + 2-Oxoglutarate <=> 2-Oxo-3-hydroxy-4-phosphobutanoate + L-Glutamate (R05085, EC 2.6.1.52). Catalysed by phosphoserine aminotransferase: serC (NCDO2118_0586).
- O-Phospho-4-hydroxy-L-threonine => 4-Hydroxy-L-threonine. O-Phospho-4-hydroxy-L-threonine + H2O <=> 4-Hydroxy-L-threonine + Orthophosphate (R05086, EC 4.2.3.1). Catalysed by threonine synthase: thrC (NCDO2118_2212).
- Pyridoxal => Pyridoxal phosphate. ATP + Pyridoxal <=> ADP + Pyridoxal phosphate (R00174, EC 2.7.1.35). Catalysed by pyridoxine kinase: thiD1 (NCDO2118_0496).
- Pyridoxine => Pyridoxine phosphate. ATP + Pyridoxine <=> ADP + Pyridoxine phosphate (R01909, EC 2.7.1.35). Catalysed by pyridoxine kinase: thiD1.
- Pyridoxamine => Pyridoxamine phosphate. ATP + Pyridoxamine <=> ADP + Pyridoxamine phosphate (R02493, EC 2.7.1.35). Catalysed by pyridoxine kinase: thiD1.
